One subsystem of Path2Models BMID000000140800, a genome-scale metabolic model of Pseudovibrio sp. (strain FO-BEG1): 20 reactions and 36 genes.
The model assigns no subsystems; reactions are grouped by the KEGG pathway of their KEGG reaction, so a group may be only a fragment of its pathway. Arrows are two-way because the pipeline did not curate directions.

1. L-Phenylalanine:2-oxoglutarate aminotransferase, EC 2.6.1.1, 2.6.1.24, 2.6.1.42, 2.6.1.5, 2.6.1.57, 2.6.1.58, 2.6.1.60, 2.6.1.7, 2.6.1.9
   2-oxoglutarate + L-phenylalanine <-> keto-phenylpyruvate + L-glutamate  (intracellular)
   Genes: PSE_0146 or PSE_0704 or PSE_4381

2. Phenylpyruvate:oxygen oxidoreductase (hydroxylating,decarboxylating), EC 1.13.11.27
   CO(2) + (2-hydroxyphenyl)acetate <-> keto-phenylpyruvate + dioxygen  (intracellular)
   Genes: PSE_4951

3. (2E)-3-(3-hydroxyphenyl)prop-2-enoate,NADH:oxygen oxidoreductase (2-hydroxylating), EC 1.14.13.127
   H(+) + NADH(2-) + 3-coumarate + dioxygen <-> 2,3-dihydroxy-trans-cinnamate + H2O + NAD(+)  (intracellular)
   Genes: PSE_p0359

4. 3-(3-hydroxyphenyl)propanoate,NADH:oxygen oxidoreductase (2-hydroxylating), EC 1.14.13.127
   H2O + NAD(+) + 3-(2,3-dihydroxyphenyl)propanoate <-> H(+) + NADH(2-) + 3-(3-hydroxyphenyl)propanoate + dioxygen  (intracellular)
   Genes: PSE_p0359

5. (S)-3-hydroxyacyl-CoA:NAD+ oxidoreductase, EC 1.1.1.157, 1.1.1.35
   H(+) + NADH(2-) + 3-oxoadipyl-CoA(5-) <-> 3-hydroxyadipyl-CoA + NAD(+)  (intracellular)
   Genes: PSE_0271 or PSE_3334 or PSE_p0125 or PSE_1729 or PSE_p0059

6. (3S)-3-hydroxyacyl-CoA hydro-lyase, EC 4.2.1.17
   H2O + 2,3-didehydroadipoyl-CoA <-> 3-hydroxyadipyl-CoA  (intracellular)
   Genes: PSE_0406 or PSE_2084 or PSE_3595 or PSE_4973 or PSE_p0319 or PSE_1729 or PSE_p0059

7. acetaldehyde:NAD+ oxidoreductase (CoA-acetylating), EC 1.2.1.10
   H(+) + NADH(2-) + acetyl-CoA(4-) <-> CoA + acetaldehyde + NAD(+)  (intracellular)
   Genes: PSE_1331

8. L-phenylalanine:NAD+ oxidoreductase (deaminating), EC 1.4.1.20, 1.4.1.9
   H2O + NAD(+) + L-phenylalanine <-> H(+) + NADH(2-) + NH4(+) + keto-phenylpyruvate  (intracellular)
   Genes: PSE_0146 or PSE_0704 or PSE_4381

9. Phenethylamine:oxygen oxidoreductase (deaminating), EC 1.4.3.21, 1.4.3.22, 1.4.3.4, 1.4.3.6
   H2O + dioxygen + phenylethylamine <-> NH4(+) + hydrogen peroxide + phenylacetaldehyde  (intracellular)
   Genes: PSE_p0337

10. D-phenylalanine:acceptor oxidoreductase (deaminating), EC 1.4.99.1
   H2O + D-phenylalanine zwitterion + an oxidized electron acceptor <-> NH4(+) + keto-phenylpyruvate + AH2  (intracellular)
   Genes: PSE_2906 or PSE_4634 or PSE_p0397

11. 2-phenylacetamide amidohydrolase, EC 3.5.1.4
   H(+) + H2O + 2-phenylacetamide <-> H(+) + NH4(+) + phenylacetate  (intracellular)
   Genes: PSE_2804 or PSE_3327

12. L-Phenylalanine:oxygen oxidoreductase (deaminating), EC 1.4.3.2
   H2O + dioxygen + L-phenylalanine <-> NH4(+) + keto-phenylpyruvate + hydrogen peroxide  (intracellular)
   Genes: PSE_0146 or PSE_0704 or PSE_4381

13. D-Phenylalanine:2-oxoglutarate aminotransferase, EC 2.6.1.21
   2-oxoglutarate + D-phenylalanine zwitterion <-> keto-phenylpyruvate + D-glutamate  (intracellular)
   Genes: PSE_3272

14. L-phenylalanine:pyruvate aminotransferase, EC 2.6.1.58
   pyruvate + L-phenylalanine <-> keto-phenylpyruvate + L-alanine zwitterion  (intracellular)
   Genes: PSE_0146 or PSE_0704 or PSE_4381

15. Phenylacetate:CoA ligase, EC 6.2.1.-, 6.2.1.30
   diphosphate(3-) + AMP + phenylacetyl-CoA(4-) <-> CoA + ATP + phenylacetate  (intracellular)
   Genes: PSE_1805 or PSE_4802

16. L-Phenylalanine:oxygen 2-oxidoreductase (decarboxylating), EC 1.11.1.21, 1.11.1.7
   dioxygen + L-phenylalanine <-> CO(2) + 2-phenylacetamide  (intracellular)
   Genes: PSE_1899

17. phenylacetyl-CoA:oxygen oxidoreductase (1,2-epoxidizing), EC 1.14.13.149
   H2O + 2-(1,2-epoxy-1,2-dihydrophenyl)acetyl-CoA + NADP(+) <-> H(+) + dioxygen + phenylacetyl-CoA(4-) + NADPH  (intracellular)
   Genes: PSE_1786 or PSE_1787 or PSE_1788 or PSE_1789 or PSE_1790

18. N-Benzoylglycine amidohydrolase, EC 3.5.1.32
   benzoate + glycine <-> N-benzoylglycine + H2O  (intracellular)
   Genes: PSE_1190 or PSE_1852 or PSE_2356 or PSE_4893

19. 2-(1,2-epoxy-1,2-dihydrophenyl)acetyl-CoA isomerase, EC 5.3.3.18
   oxepin-CoA <-> 2-(1,2-epoxy-1,2-dihydrophenyl)acetyl-CoA  (intracellular)
   Genes: PSE_1807

20. R09839
   CoA + 3-oxo-5,6-dehydrosuberyl-CoA <-> acetyl-CoA(4-) + 2,3-didehydroadipoyl-CoA  (intracellular)
   Genes: PSE_1807

Genes: PSE_1805, PSE_4802, PSE_p0359, PSE_p0337, PSE_4951, PSE_0146, PSE_0704, PSE_4381, PSE_3272, PSE_2906, PSE_4634, PSE_p0397, PSE_2804, PSE_3327, PSE_1190, PSE_1852, PSE_2356, PSE_4893, PSE_1899, PSE_1786, PSE_1787, PSE_1788, PSE_1789, PSE_1790, PSE_1807, PSE_0406, PSE_2084, PSE_3595, PSE_4973, PSE_p0319, PSE_1729, PSE_p0059, PSE_0271, PSE_3334, PSE_p0125, PSE_1331

Subsystem: Phenylalanine metabolism